10093 (GEMsforTrophicLevels): Prostaglandin biosynthesis
Organism: Mus pahari
66 reactions and 44 genes.

1. Prostaglandin-Endoperoxide Synthase (HMR_1305), EC 1.14.99.1
   arachidonate + 2 O2 => prostaglandin G2  (endoplasmic reticulum)
   Genes: Ptgs1 or Ptgs2
   Evidence: PMID 4521806, 4776443

2. Prostaglandin-Endoperoxide Synthase (HMR_1307), EC 1.14.99.1
   2 H+ + prostaglandin G2 => H2O + prostaglandin H2  (endoplasmic reticulum)
   Genes: Ptgs1 or Ptgs2
   Evidence: PMID 4514999

3. HMR_1308, EC 5.3.99.4
   prostaglandin H2 => prostaglandin I2  (endoplasmic reticulum)
   Genes: Ptgis
   Evidence: PMID 15115769

4. HMR_1310
   6-oxo-prostaglandin F1alpha <=> H2O + prostaglandin I2  (endoplasmic reticulum)
   Evidence: PMID 10534257

5. HMR_1313, EC 5.3.99.5
   prostaglandin H2 => thromboxane A2  (endoplasmic reticulum)
   Genes: Tbxas1
   Evidence: PMID 7925341, 11465543

6. HMR 1315 (HMR_1315)
   H2O + thromboxane A2 <=> thromboxane B2  (endoplasmic reticulum)

7. NAD Dependent 11-Hydroxythromboxane B2 Dehydrogenase (HMR_1317)
   11-dehydro-thromboxane B2 + H+ + NADH <=> NAD+ + thromboxane B2  (cytosol)

8. HMR_1319
   6-oxo-prostaglandin E1 + H+ + NADH <=> 6-oxo-prostaglandin F1alpha + NAD+  (cytosol)

9. HMR 1318 (HMR_1318)
   6-oxo-prostaglandin F1alpha <=> H2O + prostaglandin I2  (cytosol)

10. HMR_1320
   6-oxo-prostaglandin F1alpha + 2 H+ + 2 NADH <=> H2O + 2 NAD+ + prostaglandin F1alpha  (cytosol)

11. HMR 1321 (HMR_1321), EC 4.2.1.-
   H2O + prostaglandin A2 <=> prostaglandin E2  (cytosol)
   Genes: Scarf2
   Evidence: PMID 10200320, 234423

12. HMR_1324
   H2O + prostaglandin B2 <=> prostaglandin E2  (cytosol)
   Evidence: PMID 11447235

13. HMR_1341, EC 3.1.-.-
   H2O + prostaglandin-PGE2-glyceryl ester <=> glycerol + H+ + prostaglandin E2  (cytosol)
   Evidence: PMID 11447235

14. HMR_1342, EC 3.1.-.-
   H2O + prostaglandin-PGE2-1-glyceryl ester <=> glycerol + H+ + prostaglandin E2  (cytosol)
   Evidence: PMID 11447235

15. HMR_1343, EC 3.1.-.-
   H2O + prostaglandin-PGE2-3-glyceryl ester <=> glycerol + H+ + prostaglandin E2  (cytosol)
   Evidence: PMID 11447235

16. HMR_1347, EC 3.5.1.99
   2-arachidonoylglycerol + H2O <=> arachidonate + glycerol + H+  (cytosol)
   Genes: Faah
   Evidence: PMID 12023533, 11585048

17. HMR_1346, EC 3.5.1.99
   arachidonate + ethanolamine => anandamide + H2O  (cytosol)
   Genes: Faah
   Evidence: PMID 11585048, 12023533, 12060782

18. HMR_1355
   arachidonate + O2 => 8-peroxy-(5Z,9E,11Z,14Z)-eicosatetraenoate + H+  (cytosol)
   Evidence: PMID 2123555

19. HMR_1356
   8-peroxy-(5Z,9E,11Z,14Z)-eicosatetraenoate + ascorbate + O2 => 5,9-cyclo-6,8-cycloperoxy-12-hydroperoxy-(10E,14Z)-eicosadienoate + monodehydroascorbate  (cytosol)
   Evidence: PMID 2123555

20. HMR_1357
   5,9-cyclo-6,8-cycloperoxy-12-hydroperoxy-(10E,14Z)-eicosadienoate + 2 ascorbate => 5,9-cyclo-6,8,12-trihydroxy-(10E,14Z)-eicosadienoic acid + 2 dehydroascorbic acid + H2O  (cytosol)
   Evidence: PMID 2123555

21. HMR_1358
   arachidonate + O2- => 9-peroxy-(5Z,7E,11Z,14Z)-eicosatetraenoate + H+  (cytosol)
   Evidence: PMID 2123555

22. HMR_1359
   9-peroxy-(5Z,7E,11Z,14Z)-eicosatetraenoate + ascorbate + O2 => 9,11-cycloperoxy-5-hydroperoxy-(6E,14Z)-eicosadienoate + monodehydroascorbate  (cytosol)
   Evidence: PMID 2123555

23. HMR_1360
   9,11-cycloperoxy-5-hydroperoxy-(6E,14Z)-eicosadienoate + 2 ascorbate => 5,9,11-trihydroxyprosta-(6E,14Z)-dien-1-oate + 2 dehydroascorbic acid + H2O  (cytosol)
   Evidence: PMID 2123555

24. HMR_1361
   arachidonate + O2- => 11-peroxy-(5Z,8Z,12E,14Z)-eicosatetraenoate + H+  (cytosol)
   Evidence: PMID 2123555

25. HMR_1362
   11-peroxy-(5Z,8Z,12E,14Z)-eicosatetraenoate + ascorbate + O2 => 9,11-cycloperoxy-15-hydroperoxy-(5Z,13E)-eicosadienoate + monodehydroascorbate  (cytosol)
   Evidence: PMID 2123555

26. HMR_1363
   9,11,15-trihydroxyprosta-(5Z,13E)-dien-1-oate + H2O <=> 9,11-cycloperoxy-15-hydroperoxy-(5Z,13E)-eicosadienoate + 4 H+  (cytosol)
   Evidence: PMID 2123555

27. HMR_1364
   arachidonate + O2- => 12-peroxy-(5Z,8Z,10E,14Z)-eicosatetraenoate + H+  (cytosol)
   Evidence: PMID 2123555

28. HMR_1365
   12-peroxy-(5Z,8Z,10E,14Z)-eicosatetraenoate + ascorbate + O2 => 11,15-cyclo-12,14-cycloperoxy-8-hydroperoxy-(5Z,9E)-eicosadienoate + monodehydroascorbate  (cytosol)
   Evidence: PMID 2123555

29. HMR_1366
   11,15-cyclo-12,14-cycloperoxy-8-hydroperoxy-(5Z,9E)-eicosadienoate + 4 H+ <=> 11,15-cyclo-8,12,14-trihydroxy-(5Z,9E)-eicosadienoic acid + H2O  (cytosol)
   Evidence: PMID 2123555

30. HMR_1322, EC 5.3.-.-
   prostaglandin A2 <=> prostaglandin C2  (cytosol)
   Evidence: PMID 234423

31. HMR_1323, EC 5.3.3.9
   prostaglandin B2 <=> prostaglandin C2  (cytosol)
   Evidence: PMID 234423

32. HMR_1328
   15-keto-prostaglandin F2alpha + H+ + NADH <=> NAD+ + prostaglandin F2alpha  (cytosol)

33. HMR_1327, EC 1.1.1.184, 1.1.1.189
   NADP+ + prostaglandin F2alpha => H+ + NADPH + prostaglandin E2  (cytosol)
   Genes: LOC110329855 or Cbr3 or LOC110325487

34. HMR_1333
   H2O + prostaglandin J2 <=> prostaglandin D2  (endoplasmic reticulum)
   Evidence: PMID 9755286, 10200320, 11786541, 8521498

35. HMR_1335
   delta-12-prostaglandin J2 + H2O <=> prostaglandin D2  (endoplasmic reticulum)
   Evidence: PMID 9755286

36. HMR_1334
   15-deoxy-PGD2 + H2O <=> prostaglandin D2  (cytosol)
   Evidence: PMID 8521498, 11786541

37. HMR 1332 (HMR_1332)
   H2O + prostaglandin J2 <=> prostaglandin D2  (cytosol)
   Evidence: PMID 9755286, 10200320, 11786541, 8521498

38. HMR_1336
   15-dehydro-prostaglandin D2 + H+ + NADPH <=> NADP+ + prostaglandin D2  (cytosol)

39. HMR_1338
   15-deoxy-delta-12,14-PGD2 + H2O <=> prostaglandin D2  (cytosol)

40. HMR_1383
   9-deoxy-delta12-PGD2 + H2O <=> 2 H+ + prostaglandin D2  (cytosol)
   Evidence: PMID 9755286

41. HMR_1337
   13,14-dihydro-15-keto-PGD2 <=> 15-dehydro-prostaglandin D2 + 2 H+  (cytosol)

42. HMR_1339, EC 5.3.99.5
   12(S)-HHT + H+ + malonic-dialdehyde <=> prostaglandin H2  (cytosol)
   Genes: Tbxas1
   Evidence: PMID 6812567, 6440597, 11097184

43. HMR_1312, EC 5.3.99.3
   prostaglandin H2 => prostaglandin E2  (cytosol)
   Genes: Ptges or Ptges2
   Evidence: PMID 10922363

44. HMR_1330, EC 5.3.99.2
   prostaglandin H2 => prostaglandin D2  (cytosol)
   Genes: Hpgds or Ptgds

45. HMR_1344, EC 1.1.1.141
   15-oxo-prostaglandin E2-glyceryl ester + H+ + NADPH <=> NADP+ + prostaglandin-PGE2-glyceryl ester  (cytosol)
   Genes: Hpgd

46. HMR_1345
   H2O + prostaglandin-PGB2-glyceryl ester <=> prostaglandin-PGE2-glyceryl ester  (cytosol)
   Evidence: PMID 11447235

47. HMR_1352, EC 3.1.3.4
   1-lyso-2-arachidonoyl-phosphatidate + H2O <=> 2-arachidonoylglycerol + Pi  (cytosol)
   Genes: MGP_PahariEiJ_G0013760 or Plppr2 or Plpp1 or Lpin2 or Plpp5 or Lpin3 or Plppr4 or Plpp3 or Lpin1 or Plpp2 or Plppr3
   Evidence: PMID 11641243

48. HMR_1350, EC 1.14.99.1
   2-arachidonoylglycerol + O2 => 12-hydroperoxyeicosatetraenoate-glyceryl-ester  (cytosol)
   Genes: Ptgs1 or Ptgs2
   Evidence: PMID 12244105

49. HMR_1370, EC 2.5.1.18
   GSH + prostaglandin A2 <=> S-(PGA2)-glutathione  (cytosol)
   Genes: MGP_PahariEiJ_G0013981 or Gsto1 or Gsto2 or Gstk1 or Hpgds or Mgst1 or Ptges or MGP_PahariEiJ_G0026419 or Gstm3 or LOC110319755 or LOC110320857 or LOC110320061 or LOC110320064 or LOC110320060 or LOC110320062 or MGP_PahariEiJ_G0027239 or Mgst3 or Gstz1 or LOC110326404
   Evidence: PMID 9755286

50. HMR_1374
   15-deoxy-delta-12,14-PGJ2 + H2O <=> delta-12-prostaglandin J2  (cytosol)

51. HMR 1373 (HMR_1373)
   delta-12-prostaglandin J2 <=> prostaglandin J2  (cytosol)

52. HMR_1367, EC 1.1.1.188, 2.5.1.18
   GSH + prostaglandin J2 <=> S-(PGJ2)-glutathione  (cytosol)
   Genes: MGP_PahariEiJ_G0013981 or Gsto1 or Gsto2 or Gstk1 or Hpgds or Mgst1 or Ptges or MGP_PahariEiJ_G0026419 or Gstm3 or LOC110319755 or LOC110320857 or LOC110320061 or LOC110320064 or LOC110320060 or LOC110320062 or MGP_PahariEiJ_G0027239 or Mgst3 or Gstz1 or LOC110326404
   Evidence: PMID 9755286

53. HMR_1375
   15-deoxy-prostaglandin J2 + H2O <=> prostaglandin J2  (cytosol)
   Evidence: PMID 10200320, 8521498, 11786541

54. HMR_1376
   15-deoxy-prostaglandin J2 + H2O <=> delta-12-prostaglandin J2  (cytosol)
   Evidence: PMID 11786541, 8521498

55. HMR_1379, EC 2.5.1.18
   delta-12-prostaglandin J2 + GSH <=> S-(9-deoxy-delta9,12-PGD2)-glutathione  (cytosol)
   Genes: MGP_PahariEiJ_G0013981 or Gsto1 or Gsto2 or Gstk1 or Hpgds or Mgst1 or Ptges or MGP_PahariEiJ_G0026419 or Gstm3 or LOC110319755 or LOC110320857 or LOC110320061 or LOC110320064 or LOC110320060 or LOC110320062 or MGP_PahariEiJ_G0027239 or Mgst3 or Gstz1 or LOC110326404
   Evidence: PMID 9755286

56. HMR_1384, EC 2.5.1.18
   9-deoxy-delta12-PGD2 + GSH <=> S-(9-deoxy-delta12-PGD2)-glutathione  (cytosol)
   Genes: MGP_PahariEiJ_G0013981 or Gsto1 or Gsto2 or Gstk1 or Hpgds or Mgst1 or Ptges or MGP_PahariEiJ_G0026419 or Gstm3 or LOC110319755 or LOC110320857 or LOC110320061 or LOC110320064 or LOC110320060 or LOC110320062 or MGP_PahariEiJ_G0027239 or Mgst3 or Gstz1 or LOC110326404
   Evidence: PMID 9755286

57. Arachidonate 15-Lipoxygenase (HMR_1388), EC 1.13.11.33
   dihomo-gamma-linolenate + O2 => 15-HpETrE  (cytosol)
   Genes: Alox15b or LOC110332116

58. HMR_1389
   15(S)-HETrE + H2O <=> 15-HpETrE + 2 H+  (cytosol)
   Evidence: PMID 10617998, 1329675

59. Prostaglandin-Endoperoxide Synthase (HMR_1390), EC 1.14.99.1
   dihomo-gamma-linolenate + 2 O2 => prostaglandin G1  (cytosol)
   Genes: Ptgs1 or Ptgs2
   Evidence: PMID 9115911, 9732298

60. HMR_1391, EC 1.14.99.1
   dihomo-gamma-linolenate + 2 O2 => prostaglandin G1  (endoplasmic reticulum)
   Genes: Ptgs1 or Ptgs2
   Evidence: PMID 9115911, 9732298

61. HMR_1393, EC 1.14.99.1
   2 H+ + prostaglandin G1 <=> H2O + prostaglandin H1  (endoplasmic reticulum)
   Genes: Ptgs1 or Ptgs2

62. HMR_1395, EC 4.2.1.-
   H2O + prostaglandin A1 <=> prostaglandin E1  (cytosol)
   Genes: Scarf2
   Evidence: PMID 234423

63. HMR_1394, EC 5.3.99.3
   prostaglandin E1 <=> prostaglandin H1  (cytosol)
   Genes: Ptges or Ptges2
   Evidence: PMID 9732298, 9115911

64. HMR_1398, EC 2.5.1.18
   GSH + prostaglandin A1 <=> S-(PGA1)-glutathione  (cytosol)
   Genes: MGP_PahariEiJ_G0013981 or Gsto1 or Gsto2 or Gstk1 or Hpgds or Mgst1 or Ptges or MGP_PahariEiJ_G0026419 or Gstm3 or LOC110319755 or LOC110320857 or LOC110320061 or LOC110320064 or LOC110320060 or LOC110320062 or MGP_PahariEiJ_G0027239 or Mgst3 or Gstz1 or LOC110326404
   Evidence: PMID 9755286

65. HMR_1401, EC 5.3.3.9
   prostaglandin A1 <=> prostaglandin C1  (cytosol)
   Evidence: PMID 234423

66. HMR_1402, EC 5.3.3.9
   prostaglandin B1 <=> prostaglandin C1  (cytosol)
   Evidence: PMID 234423